Organism: Chiayiivirga flava. Proteins placed by automatic annotation (unreviewed entries).

Other members. Genes: HNQ52_000904 (A0A7W8D3Q4), HNQ52_001442 (A0A7W8D4R7)

Pathway: alginate biosynthesis (glycan biosynthesis) in Chiayiivirga flava.
